Monobactam biosynthesis - Cuniculiplasma divulgatum
KEGG pathway cdiv00261
Organism: Cuniculiplasma divulgatum (Prokaryotes > Archaea > Thermoplasmatota > Cuniculiplasma)
Derived from the reference map by orthology, which does not show that the pathway is active here.
Class: Metabolism > Biosynthesis of other secondary metabolites

Monobactams are beta-lactam antibiotics containing a monocyclic beta-lactam nucleus, which is structurally different from penicillin and cephalosporin core structures with another fused ring. This diagram shows biosynthesis of nocardicin A, a naturally occurring monobactam, via the pentapeptide formed by condensation of L-4-hydroxyphenylglycine (L-pHPG), L-arginine and L-serine. Other naturally occurring monobactams are also shown but the biosynthetic pathway is not yet fully characterized. Sulfazecin and other 3-aminomonobactamic acid derivatives are derived from serine or threonine, and tabtoxinine-beta-lactam is a phytotoxin. Aztreonam, a synthetic monobactam originally isolated as SQ 26,180 from Chromobacterium violaceum, is the first clinically used monobactam.

Reactions:
* L-Aspartate => 4-Phospho-L-aspartate. ATP + L-Aspartate <=> ADP + 4-Phospho-L-aspartate (R00480, EC 2.7.2.4). Catalysed by aspartate kinase: CPM_0382.
* (2S,4S)-4-Hydroxy-2,3,4,5-tetrahydrodipicolinate => 2,3,4,5-Tetrahydrodipicolinate. 2,3,4,5-Tetrahydrodipicolinate + NAD+ + H2O <=> (2S,4S)-4-Hydroxy-2,3,4,5-tetrahydrodipicolinate + NADH + H+ (R04198, EC 1.17.1.8). Catalysed by 4-hydroxy-tetrahydrodipicolinate reductase: CPM_1922.
* (2S,4S)-4-Hydroxy-2,3,4,5-tetrahydrodipicolinate => 2,3,4,5-Tetrahydrodipicolinate. 2,3,4,5-Tetrahydrodipicolinate + NADP+ + H2O <=> (2S,4S)-4-Hydroxy-2,3,4,5-tetrahydrodipicolinate + NADPH + H+ (R04199, EC 1.17.1.8). Catalysed by 4-hydroxy-tetrahydrodipicolinate reductase: CPM_1922.

Other genes on the map:
* CPM_0383: aspartate-semialdehyde dehydrogenase [K00133; EC 1.2.1.11]
